Organism: Tripterygium wilfordii
Source: MapMan bin assignment (PLAZA 5.0)

Genes assigned to this bin (1):
- TWI60G1708

MapMan bin: RNA processing > organelle machinery > post-transcriptional gene expression regulation > plastidial rRNA processing factor (SOT1)
Identifier: 16.11.5.8
Parent bin: RNA processing > organelle machinery > post-transcriptional gene expression regulation
